# Curcumin Degradation (PW483546)

Organism: Alistipes putredinis DSM 17216
Category: Metabolic
Propagated by homology from PW001896

## Summary
Curcumin is metabolized by being reduced through a NADPH dependent curcumin reductase resulting in a dihydrocurcumin. This compound is then reduced again through a NADPH-dependent dihydrocurcumin reductase resulting in a tetrahydrocurcumin. It is not know yet how this compound enters E.coli

## Genes in the diagram
ALIPUT_00115

## Compounds and other labels in the diagram
Curcumin; Dihydrocurcumin; Hydrogen Ion; NADP; NADPH; Phosphate; Tetrahydrocurcumin